Organism: Oropetium thomaeum
Source: MapMan bin assignment (PLAZA 5.0)

Genes assigned to this bin (2):
- Ot_Chr2_g17504
- Ot_Chr4_g19752

MapMan bin: Coenzyme metabolism > tetrapyrrol biosynthesis > heme biosynthesis and modification > heme oxygenase
Identifier: 7.12.5.2
Parent bin: Coenzyme metabolism > tetrapyrrol biosynthesis > heme biosynthesis and modification
